# Ribosome - Hymenobacter taeanensis
KEGG pathway hts03010
Organism: Hymenobacter taeanensis (Prokaryotes > Bacteria > Bacteroidota > Hymenobacter)
Projected from a reference pathway through KEGG orthologs, so not all of it need apply to this organism.
Class: Genetic Information Processing > Translation

## Genes
* HMJ29_01065: 16S ribosomal RNA [K01977]
* HMJ29_07865: 16S ribosomal RNA [K01977]
* HMJ29_09890: 16S ribosomal RNA [K01977]
* HMJ29_18410: 16S ribosomal RNA [K01977]
* HMJ29_01060: 23S ribosomal RNA [K01980]
* HMJ29_07880: 23S ribosomal RNA [K01980]
* HMJ29_09895: 23S ribosomal RNA [K01980]
* HMJ29_18405: 23S ribosomal RNA [K01980]
* rrf (HMJ29_01055): 5S ribosomal RNA [K01985]
* rrf (HMJ29_07885): 5S ribosomal RNA [K01985]
* rrf (HMJ29_09900): 5S ribosomal RNA [K01985]
* rrf (HMJ29_18400): 5S ribosomal RNA [K01985]
* rpsB (HMJ29_03555): 30S ribosomal protein S2 [K02967]
* rpsC (HMJ29_03970): 30S ribosomal protein S3 [K02982]
* rpsD (HMJ29_03870): 30S ribosomal protein S4 [K02986]
* rpsE (HMJ29_03915): 30S ribosomal protein S5 [K02988]
* HMJ29_01955: 30S ribosomal protein S6 [K02990]
* rpsG (HMJ29_04020): 30S ribosomal protein S7 [K02992]
* rpsH (HMJ29_03930): 30S ribosomal protein S8 [K02994]
* rpsI (HMJ29_03550): 30S ribosomal protein S9 [K02996]
* rpsJ (HMJ29_04010): 30S ribosomal protein S10 [K02946]
* rpsK (HMJ29_03875): 30S ribosomal protein S11 [K02948]
* HMJ29_04025: 30S ribosomal protein S12 [K02950]
* rpsM (HMJ29_03880): 30S ribosomal protein S13 [K02952]
* rpsN (HMJ29_03935): 30S ribosomal protein S14 [K02954]
* rpsO (HMJ29_17385): 30S ribosomal protein S15 [K02956]
* HMJ29_02545: 30S ribosomal protein S16 [K02959]
* rpsQ (HMJ29_03955): 30S ribosomal protein S17 [K02961]
* HMJ29_01960: 30S ribosomal protein S18 [K02963]
* rpsS (HMJ29_03980): 30S ribosomal protein S19 [K02965]
* HMJ29_11320: 30S ribosomal protein S20 [K02968]
* HMJ29_04410: 30S ribosomal protein S21 [K02970]
* HMJ29_09760: 30S ribosomal protein THX [K19033]
* HMJ29_04065: 50S ribosomal protein L1 [K02863]
* rplB (HMJ29_03985): 50S ribosomal protein L2 [K02886]
* rplC (HMJ29_04000): 50S ribosomal protein L3 [K02906]
* rplD (HMJ29_03995): 50S ribosomal protein L4 [K02926]
* rplE (HMJ29_03940): 50S ribosomal protein L5 [K02931]
* rplF (HMJ29_03925): 50S ribosomal protein L6 [K02933]
* HMJ29_01965: 50S ribosomal protein L9 [K02939]
* HMJ29_04060: 50S ribosomal protein L10 [K02864]
* rplK (HMJ29_04070): 50S ribosomal protein L11 [K02867]
* rplL (HMJ29_04055): 50S ribosomal protein L7/L12 [K02935]
* rplM (HMJ29_03545): 50S ribosomal protein L13 [K02871]
* rplN (HMJ29_03950): 50S ribosomal protein L14 [K02874]
* rplO (HMJ29_03905): 50S ribosomal protein L15 [K02876]
* rplP (HMJ29_03965): 50S ribosomal protein L16 [K02878]
* rplQ (HMJ29_03860): 50S ribosomal protein L17 [K02879]
* rplR (HMJ29_03920): 50S ribosomal protein L18 [K02881]
* rplS (HMJ29_02560): 50S ribosomal protein L19 [K02884]
* rplT (HMJ29_17340): 50S ribosomal protein L20 [K02887]
* rplU (HMJ29_06680): 50S ribosomal protein L21 [K02888]
* rplV (HMJ29_03975): 50S ribosomal protein L22 [K02890]
* rplW (HMJ29_03990): 50S ribosomal protein L23 [K02892]
* rplX (HMJ29_03945): 50S ribosomal protein L24 [K02895]
* HMJ29_11225: 50S ribosomal protein L25/general stress protein Ctc [K02897]
* rpmA (HMJ29_06675): 50S ribosomal protein L27 [K02899]
* HMJ29_05900: 50S ribosomal protein L28 [K02902]
* rpmC (HMJ29_03960): 50S ribosomal protein L29 [K02904]
* rpmD (HMJ29_03910): 50S ribosomal protein L30 [K02907]
* HMJ29_03245: type B 50S ribosomal protein L31 [K02909]
* rpmF (HMJ29_15895): 50S ribosomal protein L32 [K02911]
* rpmG (HMJ29_05885): 50S ribosomal protein L33 [K02913]
* rpmH (HMJ29_09845): 50S ribosomal protein L34 [K02914]
* rpmI (HMJ29_17335): 50S ribosomal protein L35 [K02916]
* rpmJ (HMJ29_03885): 50S ribosomal protein L36 [K02919]
